Organism: Oryza sativa ssp. indica
Source: MapMan bin assignment (PLAZA 5.0)

Pullulanase (1):
OsR498G0407601700.01

MapMan bin: Carbohydrate metabolism > starch metabolism > degradation > hydrolysis and phosphorolysis > starch-debranching activities
Identifier: 3.2.3.3.2
Parent bin: Carbohydrate metabolism > starch metabolism > degradation > hydrolysis and phosphorolysis
Child terms with annotated genes: Carbohydrate metabolism > starch metabolism > degradation > hydrolysis and phosphorolysis > starch-debranching activities > pullulanase (PU1) (1)
